GAMT
Organism: Homo sapiens

Predicted complexes listed under this subunit:
1. GAMT, ANKRD16 [hu.MAP3]
2. CHRNB3, GAMT, ANKRD16 [hu.MAP3]